EMBL GEMs Corynebacterium imitans DSM 44264: Reactions with no subsystem
Organism: Corynebacterium imitans DSM 44264
10 reactions and 6 genes.

- Arsenate + Reduced thioredoxin -> Arsenite + H2O + Oxidized thioredoxin in the cytosol. Arsenate reductase (thioredoxin) (EC 1.20.4.4), encoded by WP_038589864.1.
- 2-Hydroxyhepta-2-4-dienedioate <-> 2-Oxohept-3-ene-1,7-dioate in the cytosol. 2-hydroxyhepta-2,4-diene-1,7-dioate isomerase, no gene assigned.
- (S)-2-Acetolactate + H+ + NADPH -> (R)-2,3-Dihydroxy-3-methylbutanoate + NADP+ in the cytosol. Acetohydroxy acid isomeroreductase (EC 1.1.1.86), encoded by WP_038590119.1.
- CTP + 3-Deoxy-D-manno-2-octulosonate -> CMP-3-deoxy-D-manno-octulosonate + Diphosphate in the cytosol. KDOCT (EC 2.7.7.38), no gene assigned.
- H2O + 2-Oxopent-4-enoate -> 4-Hydroxy-2-oxopentanoate in the cytosol. OP4ENH3 (EC 4.2.1.80), encoded by WP_038593257.1.
- 3-Phospho-D-glycerate <-> D-Glycerate 2-phosphate in the cytosol. Phosphoglycerate mutase (EC 5.4.2.12), encoded by WP_038591689.1.
- CoA + Pyruvate + Ferredoxin (oxidized form 4:2) <-> Acetyl-CoA + CO2 + H+ + Ferredoxin (reduced form 4:2) in the cytosol. Pyruvate synthase, no gene assigned.
- D-Glucose 6-phosphate + H2O -> D-Glucose + Phosphate in the cytosol. PPGKr (EC 3.1.3.9), encoded by WP_051904866.1.
- H2O + Phosphonate -> H2 + Phosphate in the periplasm. Phosphonate hydrogenase (periplasm), encoded by WP_051904704.1.
- 0.000215957 10-Formyltetrahydrofolate + 0.497466 L-Alanine + 0.000215957 S-Adenosyl-L-methionine + 0.286451 L-Arginine + 0.233442 L-Asparagine + 0.233442 L-Aspartate + 52.4155 ATP + 0.00504062 Calcium + 0.00504062 Chloride + 0.000557809 CoA + 9.68419e-05 Co2+ + 0.129292 CTP + 0.000686609 Cu2+ + 0.0886878 L-Cysteine + 0.0253397 DATP + 0.0261638 DCTP + 0.0261638 DGTP + 0.0253397 DTTP + 0.000215957 FAD + 0.00650293 Fe2+ + 0.00756142 Fe3+ + 0.254849 L-Glutamine + 0.254849 L-Glutamate + 0.59329 Glycine + 0.208303 GTP + 47.0666 H2O + 0.0917461 L-Histidine + 0.281354 L-Isoleucine + 0.189029 Potassium + 0.436303 L-Leucine + 0.332324 L-Lysine + 0.148832 L-Methionine + 0.00840103 Magnesium + 0.000215957 5,10-Methylenetetrahydrofolate + 0.000669178 Mn2+ + 9.68419e-05 Menaquinol 8 + 0.00177318 NAD+ + 0.000432883 NADP+ + 0.179414 L-Phenylalanine + 0.214074 L-Proline + 0.000215957 Pyridoxal 5'-phosphate + 0.000215957 Riboflavin + 0.208977 L-Serine + 0.004201 Sulfate + 0.000215957 5,6,7,8-Tetrahydrofolate + 0.000215957 Thiamine diphosphate + 0.245675 L-Threonine + 0.0550478 L-Tryptophan + 0.133541 L-Tyrosine + 0.0968419 Undecaprenyl-diphospho-N-acetylmuramoyl-(N-acetylglucosamine)-L-ala-D-glu-meso-2,6-diaminopimeloyl-D-ala-D-ala + 0.139553 UTP + 0.409798 L-Valine + 0.000330231 Zinc -> 52.2462 ADP + 52.2462 H+ + 52.242 Phosphate + 0.749462 Diphosphate in the cytosol. Biomass reaction, no gene assigned.

Genes: WP_038589864.1, WP_038590119.1, WP_038593257.1, WP_038591689.1, WP_051904866.1, WP_051904704.1